# Methane metabolism - Escherichia albertii
KEGG pathway eal00680
Organism: Escherichia albertii (Prokaryotes > Bacteria > Enterobacteria > Escherichia)
The steps and any description are KEGG's general ones. This genome's genes are matched to them by orthology.
Only part of this genome's gene assignments is listed here.
Class: Metabolism > Energy metabolism

Serine biosynthesis, glycerate-3P => serine (module M00020, complete in this genome):
Step 1: 3-Phospho-D-glycerate => 3-Phosphonooxypyruvate. 3-Phospho-D-glycerate + NAD+ <=> 3-Phosphonooxypyruvate + NADH + H+ (R01513, EC 1.1.1.95). Catalysed by D-3-phosphoglycerate dehydrogenase / 2-oxoglutarate reductase: serA (EAKF1_ch3082).
Step 2: 3-Phosphonooxypyruvate => O-Phospho-L-serine. O-Phospho-L-serine + 2-Oxoglutarate <=> 3-Phosphonooxypyruvate + L-Glutamate (R04173, EC 2.6.1.52). Catalysed by phosphoserine aminotransferase: serC (EAKF1_ch0549c).
Step 3: O-Phospho-L-serine => L-Serine. O-Phospho-L-serine + H2O <=> L-Serine + Orthophosphate (R00582, EC 3.1.3.3). Catalysed by phosphoserine phosphatase: serB (EAKF1_ch1437c).

Formaldehyde assimilation, xylulose monophosphate pathway (module M00344, partly present):
Step 1: Formaldehyde => Glycerone. Reaction R01440.
Step 2: Glycerone => Glycerone phosphate. Reaction R01011.
Step 3: Glycerone phosphate <=> D-Fructose 1,6-bisphosphate. D-Fructose 1,6-bisphosphate <=> Glycerone phosphate + D-Glyceraldehyde 3-phosphate (R01068, EC 4.1.2.13). Catalysed by fructose-bisphosphate aldolase, class II: fbaA (EAKF1_ch3068); fructose-bisphosphate aldolase, class I: fbaB (EAKF1_ch3933c).
Step 4: D-Fructose 1,6-bisphosphate => D-Fructose 6-phosphate. D-Fructose 1,6-bisphosphate + H2O <=> D-Fructose 6-phosphate + Orthophosphate (R00762, EC 3.1.3.11). Catalysed by fructose-1,6-bisphosphatase II: glpX (EAKF1_ch1989), glpX2 (EAKF1_ch3063); fructose-1,6-bisphosphatase I: fbp (EAKF1_ch1594).

Further reactions:
* Glycine => L-Serine. 5,10-Methylenetetrahydrofolate + Glycine + H2O <=> Tetrahydrofolate + L-Serine (R00945, EC 2.1.2.1). Catalysed by glycine hydroxymethyltransferase: glyA (EAKF1_ch3453).
* 2-Phospho-D-glycerate <=> Phosphoenolpyruvate. 2-Phospho-D-glycerate <=> Phosphoenolpyruvate + H2O (R00658, EC 4.2.1.11). Catalysed by enolase 1/2/3: eno (EAKF1_ch3230).
* Phosphoenolpyruvate => Oxaloacetate. Orthophosphate + Oxaloacetate <=> H2O + Phosphoenolpyruvate + CO2 (R00345, EC 4.1.1.31). Catalysed by phosphoenolpyruvate carboxylase: ppc (EAKF1_ch1957).
* Oxaloacetate => (S)-Malate. (S)-Malate + NAD+ <=> Oxaloacetate + NADH + H+ (R00342, EC 1.1.1.37). Catalysed by malate dehydrogenase: mdh (EAKF1_ch2710).
* Acetate <=> Acetyl phosphate. ATP + Acetate <=> ADP + Acetyl phosphate (R00315, EC 2.7.2.1). Catalysed by acetate kinase: ackA (EAKF1_ch3683c).
* Acetyl phosphate <=> Acetyl-CoA. Acetyl-CoA + Orthophosphate <=> CoA + Acetyl phosphate (R00230, EC 2.3.1.8). Catalysed by phosphate acetyltransferase: pta (EAKF1_ch3682c).
* Acetate <=> Acetyl-CoA. ATP + Acetate + CoA <=> AMP + Diphosphate + Acetyl-CoA (R00235, EC 6.2.1.1). Catalysed by acetyl-CoA synthetase: acsA (EAKF1_ch1819).
* (2R)-3-Sulfolactate => 3-Sulfopyruvate. (2R)-3-Sulfolactate + NAD+ <=> 3-Sulfopyruvate + NADH + H+ (R07136, EC 1.1.1.37). Catalysed by malate dehydrogenase: mdh.
* D-Fructose 6-phosphate => D-Fructose 1,6-bisphosphate. ATP + D-Fructose 6-phosphate <=> ADP + D-Fructose 1,6-bisphosphate (R00756, EC 2.7.1.11). Catalysed by 6-phosphofructokinase 1: pfkA (EAKF1_ch2002c); 6-phosphofructokinase 2: pfkB (EAKF1_ch4329c).
* L-Serine => 5,10-Methylenetetrahydromethanopterin. L-Serine + 5,6,7,8-Tetrahydromethanopterin <=> 5,10-Methylenetetrahydromethanopterin + Glycine + H2O (R09099, EC 2.1.2.1). Catalysed by glycine hydroxymethyltransferase: glyA.
* 2-Phospho-D-glycerate <=> 3-Phospho-D-glycerate (R01518, EC 5.4.2.11, 5.4.2.12). Catalysed by 2,3-bisphosphoglycerate-dependent phosphoglycerate mutase: gpmA (EAKF1_ch0720); 2,3-bisphosphoglycerate-independent phosphoglycerate mutase: gpmI (EAKF1_ch2329c); 2,3-bisphosphoglycerate-dependent phosphoglycerate mutase: EAKF1_ch1430c.
* Formate => CO2. Formate + NAD+ <=> H+ + CO2 + NADH (R00519, EC 1.17.1.9). Catalysed by formate dehydrogenase iron-sulfur subunit: fdoH (EAKF1_ch2053); formate dehydrogenase subunit gamma: fdoI (EAKF1_ch2054).
* CO2 => Formate. CO2 + Hydrogen <=> Formate (R12754, EC 1.17.98.5). Catalysed by formate dehydrogenase (hydrogenase) / hydrogen-dependent carbon dioxide reductase: napA (EAKF1_ch1803).
* Pyruvate => Phosphoenolpyruvate. ATP + Pyruvate + H2O <=> AMP + Phosphoenolpyruvate + Orthophosphate (R00199, EC 2.7.9.2). Catalysed by pyruvate, water dikinase: ppsA (EAKF1_ch4349).
* S-(Hydroxymethyl)glutathione => S-Formylglutathione. S-(Hydroxymethyl)glutathione + NAD+ <=> S-Formylglutathione + NADH + H+ (R06983, EC 1.1.1.284). Catalysed by S-(hydroxymethyl)glutathione dehydrogenase / alcohol dehydrogenase: adhC (EAKF1_ch1074).
* S-Formylglutathione => Formate. S-Formylglutathione + H2O <=> Formate + Glutathione (R00527, EC 3.1.2.12). Catalysed by S-formylglutathione hydrolase: fghA2 (EAKF1_ch1075).
* Trimethylamine N-oxide => Trimethylamine. Trimethylamine + 2 Ferricytochrome c + H2O <=> Trimethylamine N-oxide + 2 Ferrocytochrome c + 2 H+ (R02560, EC 1.7.2.3). Catalysed by trimethylamine-N-oxide reductase (cytochrome c): torA (EAKF1_ch0413c); trimethylamine-N-oxide reductase (cytochrome c): torZ (EAKF1_ch4165).

Other genes on the map:
* torC (EAKF1_ch0414c): trimethylamine-N-oxide reductase (cytochrome c), cytochrome c-type subunit TorC [K03532]
* torD (EAKF1_ch0412c): TorA specific chaperone [K03533]

Modules complete in this genome:
* Serine biosynthesis, glycerate-3P => serine (M00020)
